Peptidoglycan biosynthesis in Paenibacillus sambharensis

Class: Cell wall biogenesis. Proteins placed by automatic annotation (unreviewed entries).

Member: D-alanine--D-alanine ligase (EC 6.3.2.4). Genes: ddl (DNH61_05550, A0A2W1LDD3), ddl (DNH61_13965, A0A2W1LKY3)
  2 D-alanine + ATP = D-alanyl-D-alanine + ADP + phosphate + H(+) [RHEA:11224]
Member: UDP-N-acetylmuramate dehydrogenase (EC 1.3.1.98). Genes: murB (DNH61_20535, A0A2W1L1S0), murB (DNH61_00250, A0A2W1LFY4)
  UDP-N-acetyl-alpha-D-muramate + NADP(+) = UDP-N-acetyl-3-O-(1-carboxyvinyl)-alpha-D-glucosamine + NADPH + H(+) [RHEA:12248]
Member: glutamate racemase (EC 5.1.1.3). Genes: murI (DNH61_10810, A0A2W1LLT7)
  L-glutamate = D-glutamate [RHEA:12813]
Member: UDP-N-acetylmuramoyl-L-alanine--D-glutamate ligase (EC 6.3.2.9). Genes: murD (DNH61_20550, A0A2W1LPY7)
  UDP-N-acetyl-alpha-D-muramoyl-L-alanine + D-glutamate + ATP = UDP-N-acetyl-alpha-D-muramoyl-L-alanyl-D-glutamate + ADP + phosphate + H(+) [RHEA:16429]
Member: UDP-N-acetylglucosamine 1-carboxyvinyltransferase (EC 2.5.1.7). Genes: murA (DNH61_00655, A0A2W1LFJ3), murA (DNH61_20530, A0A2W1LR51), murA (DNH61_08155, A0A2W1LY73)
  phosphoenolpyruvate + UDP-N-acetyl-alpha-D-glucosamine = UDP-N-acetyl-3-O-(1-carboxyvinyl)-alpha-D-glucosamine + phosphate [RHEA:18681]
Member: UDP-N-acetylmuramate--L-alanine ligase (EC 6.3.2.8). Genes: murC (DNH61_19350, A0A2W1LQW0)
  UDP-N-acetyl-alpha-D-muramate + L-alanine + ATP = UDP-N-acetyl-alpha-D-muramoyl-L-alanine + ADP + phosphate + H(+) [RHEA:23372]
Member: UDP-N-acetylmuramoyl-L-alanyl-D-glutamate--2,6-diaminopimelate ligase (EC 6.3.2.13). Genes: murE (DNH61_20565, A0A2W1L4Q7)
  UDP-N-acetyl-alpha-D-muramoyl-L-alanyl-D-glutamate + meso-2,6-diaminopimelate + ATP = UDP-N-acetyl-alpha-D-muramoyl-L-alanyl-gamma-D-glutamyl-meso-2,6-diaminopimelate + ADP + phosphate + H(+) [RHEA:23676]
Member: UDP-N-acetylmuramoyl-tripeptide--D-alanyl-D-alanine ligase (EC 6.3.2.10). Genes: murF (DNH61_05545, A0A2W1L904), murF (DNH61_20560, A0A2W1LG98)
  D-alanyl-D-alanine + UDP-N-acetyl-alpha-D-muramoyl-L-alanyl-gamma-D-glutamyl-meso-2,6-diaminopimelate + ATP = UDP-N-acetyl-alpha-D-muramoyl-L-alanyl-gamma-D-glutamyl-meso-2,6-diaminopimeloyl-D-alanyl-D-alanine + ADP + phosphate + H(+) [RHEA:28374]
Member: phospho-N-acetylmuramoyl-pentapeptide-transferase (EC 2.7.8.13). Genes: mraY (DNH61_20555, A0A2W1LFT2)
  UDP-N-acetyl-alpha-D-muramoyl-L-alanyl-gamma-D-glutamyl-meso-2,6-diaminopimeloyl-D-alanyl-D-alanine + di-trans,octa-cis-undecaprenyl phosphate = di-trans,octa-cis-undecaprenyl diphospho-N-acetyl-alpha-D-muramoyl-L-alanyl-D-glutamyl-meso-2,6-diaminopimeloyl-D-alanyl-D-alanine + UMP [RHEA:28386]
Member: undecaprenyldiphospho-muramoylpentapeptide beta-N-acetylglucosaminyltransferase (EC 2.4.1.227). Genes: murG (DNH61_20540, A0A2W1L4R1)
  di-trans,octa-cis-undecaprenyl diphospho-N-acetyl-alpha-D-muramoyl-L-alanyl-D-glutamyl-meso-2,6-diaminopimeloyl-D-alanyl-D-alanine + UDP-N-acetyl-alpha-D-glucosamine = di-trans,octa-cis-undecaprenyl diphospho-[N-acetyl-alpha-D-glucosaminyl-(1->4)]-N-acetyl-alpha-D-muramoyl-L-alanyl-D-glutamyl-meso-2,6-diaminopimeloyl-D-alanyl-D-alanine + UDP + H(+) [RHEA:31227]
Other members. Genes: DNH61_22865 (A0A2W1L3L7), DNH61_21795 (A0A2W1L567), DNH61_07575 (A0A2W1LB87), DNH61_11095 (A0A2W1LW11)
